A KEGG organism pathway
Organism: Pseudomonas azerbaijanorientalis (Prokaryotes > Bacteria > other Gammaproteobacteria > Pseudomonas)
The steps and any description are KEGG's general ones. This genome's genes are matched to them by orthology.

[Reactions]
- Palmitoyl-CoA => Hexadecanoic acid. Palmitoyl-CoA + H2O <=> CoA + Hexadecanoic acid (R01274, EC 3.1.2.2, 3.1.2.20, 3.1.2.-). Catalysed by acyl-CoA thioesterase I: KSS91_07980; acyl-CoA thioesterase II: tesB (KSS91_25160); acyl-CoA thioesterase: KSS91_00305.
- Stearoyl-CoA => Oleoyl-CoA. Stearoyl-CoA + 2 Ferrocytochrome b5 + Oxygen + 2 H+ <=> Oleoyl-CoA + 2 Ferricytochrome b5 + 2 H2O (R02222, EC 1.14.19.1). Catalysed by stearoyl-CoA desaturase (Delta-9 desaturase): KSS91_01525.
- Palmitoyl-CoA => Palmitoleoyl-CoA. Palmitoyl-CoA + 2 Ferrocytochrome b5 + Oxygen + 2 H+ <=> Palmitoleoyl-CoA + 2 Ferricytochrome b5 + 2 H2O (R12173, EC 1.14.19.1). Catalysed by stearoyl-CoA desaturase (Delta-9 desaturase): KSS91_01525.

The pathway described above: Biosynthesis of unsaturated fatty acids - Pseudomonas azerbaijanorientalis
KEGG pathway paze01040
Class: Metabolism > Lipid metabolism
